Pathway: Ubiquinone and other terpenoid-quinone biosynthesis - Dictyoglomus turgidum
KEGG pathway dtu00130
Organism: Dictyoglomus turgidum (Prokaryotes > Bacteria > Dictyoglomota > Dictyoglomus)
Genes are placed on KEGG's reference pathway by orthology. The organism may not use every step.
Only part of this genome's gene assignments is listed here.
Class: Metabolism > Metabolism of cofactors and vitamins

## Reactions
- Phylloquinone => Phylloquinol. Phylloquinone + NADH + H+ <=> Phylloquinol + NAD+ (R03816, EC 1.6.5.2). Catalysed by NAD(P)H dehydrogenase (quinone): Dtur_0330.
- Menaquinone => Menaquinol. Menaquinone + H+ + NADH <=> Menaquinol + NAD+ (R02964, EC 1.6.5.2). Catalysed by NAD(P)H dehydrogenase (quinone): Dtur_0330.
